Organism: Daucus carota
Source: MapMan bin assignment (PLAZA 5.0)

Genes assigned to this bin (1):
- DCAR_002226

MapMan bin: Multi-process regulation > phosphatidylinositol and inositol phosphate system > degradation > myo-inositol-1-phosphate phosphatase
Identifier: 27.5.2.1
Parent bin: Multi-process regulation > phosphatidylinositol and inositol phosphate system > degradation
